# Biofilm formation - Pseudomonas aeruginosa - Ectopseudomonas alcaliphila
KEGG pathway pall02025
Organism: Ectopseudomonas alcaliphila (Prokaryotes > Bacteria > other Gammaproteobacteria > Ectopseudomonas)
Projected from a reference pathway through KEGG orthologs, so not all of it need apply to this organism.
Class: Cellular Processes > Cellular community - prokaryotes

Interactions and regulation (reference wiring, genes placed by orthology)
* The complex of UYA_01940 [chpC] + UYA_01915 [pilI] + UYA_01920 [pilJ] + UYA_01930 [chpA] activates UYA_01910 [pilH] and UYA_01905 [pilG] by phosphorylation.
* UYA_01905 [pilG] activates UYA_09750 [adenylate cyclase].
* UYA_09750 [adenylate cyclase] is linked to UYA_21015 [crp]/UYA_23365 [crp] via 3',5'-Cyclic AMP.
* UYA_21015 [crp]/UYA_23365 [crp] represses expression of UYA_14980 [flrA].
* UYA_01910 [pilH] inhibits UYA_09750 [adenylate cyclase].
* UYA_14420 [sagS] activates UYA_14925 [hptB] by phosphorylation.
* UYA_14925 [hptB] activates UYA_14930 [hsbR] by phosphorylation.
* UYA_14930 [hsbR] inhibits UYA_14935 [hsbA] by phosphorylation.
* UYA_14935 [hsbA] inhibits UYA_15180 [flgM].
* UYA_15180 [flgM] inhibits UYA_14860 [fliA].
* UYA_11030 [two-component system, sensor histidine kinase] activates UYA_14925 [hptB] by phosphorylation.
* UYA_14215 [two-component system, sensor histidine kinase] activates UYA_14925 [hptB] by phosphorylation.
* UYA_19635 [ladS] activates UYA_09025 [barA].
* UYA_09025 [barA] activates UYA_11500 [uvrY]/UYA_14160 [uvrY] by phosphorylation.
* UYA_08730 [csrA] represses expression of UYA_23750 [ppkA] group (UYA_23750 [ppkA], UYA_00470 [stp1], UYA_00465 [impL], UYA_00455 [impJ], UYA_11985 [impA], UYA_00385 [impB], UYA_00390 [impC], UYA_23995 [hcp], UYA_00420 [impH], UYA_00425 [vasG]) and UYA_04830 [algA]/UYA_15325 [algA].
* UYA_08730 [csrA] indirectly inhibits UYA_16690 [sadC]/UYA_16845 [sadC]/UYA_17145 [sadC].
* UYA_03425 [retS]/UYA_15695 [retS] inhibits UYA_09025 [barA].
* 3',5'-Cyclic diGMP activates UYA_04875 [alg44]/UYA_15335 [alg44] and UYA_02875 [fimX].
* 3',5'-Cyclic diGMP inhibits UYA_14980 [flrA].
* 3',5'-Cyclic diGMP is linked to UYA_02880 [fimW]/UYA_15820 [fimW] (relation type not given).
* UYA_14980 [flrA] represses expression of UYA_04830 [algA]/UYA_15325 [algA].

Genes
* UYA_01920: chemotaxis protein [K02660]
* UYA_01915: chemotaxis protein CheW [K02659]
* UYA_01930: hybrid sensor histidine kinase/response regulator [K06596]
* UYA_01940: chemotaxis protein [K06598]
* UYA_01910: two-component system response regulator [K02658]
* UYA_01905: pilus assembly protein PilG [K02657]
* UYA_09750: adenylate cyclase [K01768; EC 4.6.1.1]
* UYA_02810: phosphodiesterase [K03651; EC 3.1.4.53]
* UYA_21015: transcriptional regulator Crp [K10914]
* UYA_23365: Crp/Fnr family transcriptional regulator [K10914]
* UYA_14980: sigma-54-dependent Fis family transcriptional regulator [K10941]
* UYA_21035: anthranilate synthase component I [K01657; EC 4.1.3.27]
* UYA_21030: anthranilate synthase component 2 [K01658; EC 4.1.3.27]
* UYA_09025: hybrid sensor histidine kinase/response regulator [K07678; EC 2.7.13.3]
* UYA_19635: hybrid sensor histidine kinase/response regulator [K20971]
* UYA_03425: hybrid sensor histidine kinase/response regulator [K20972]
* UYA_15695: hybrid sensor histidine kinase/response regulator [K20972]
* UYA_11500: DNA-binding response regulator [K07689]
* UYA_14160: DNA-binding response regulator [K07689]
* UYA_08730: carbon storage regulator [K03563]
* UYA_14420: hybrid sensor histidine kinase/response regulator [K20973; EC 2.7.13.3]
* UYA_11030: hybrid sensor histidine kinase/response regulator [K20974; EC 2.7.13.3]
* UYA_14215: hybrid sensor histidine kinase/response regulator [K20975; EC 2.7.13.3]
* UYA_14925: histidine kinase [K20976]
* UYA_14930: fused response regulator/phosphatase [K20977]
* UYA_14935: anti-anti-sigma factor [K20978]
* UYA_15180: flagellar biosynthesis anti-sigma factor FlgM [K02398]
* UYA_14860: RNA polymerase sigma factor FliA [K02405]
* UYA_23750: serine/threonine protein kinase [K11912; EC 2.7.11.1]
* UYA_00470: protein phosphatase [K11915; EC 3.1.3.16]
* UYA_00465: type VI secretion protein VasK [K11891]
* UYA_00455: type VI secretion system-associated protein [K11893]
* UYA_11985: hypothetical protein [K11902]
* UYA_00385: type VI secretion system-associated protein [K11901]
* UYA_00390: type VI secretion protein [K11900]
* UYA_23995: hypothetical protein [K11903]
* UYA_00420: type VI secretion protein [K11895]
* UYA_00425: ClpV1 family T6SS ATPase [K11907]
* UYA_16690: diguanylate cyclase [K21019; EC 2.7.7.65]
* UYA_16845: diguanylate cyclase [K21019; EC 2.7.7.65]
* UYA_17145: hypothetical protein [K21019; EC 2.7.7.65]
* UYA_03555: diguanylate cyclase [K21022; EC 2.7.7.65]
* UYA_17475: diguanylate cyclase [K21024; EC 3.1.4.52]
* UYA_04830: mannose-1-phosphate guanylyltransferase/mannose-6-phosphate isomerase [K16011; EC 2.7.7.13, 5.3.1.8]
* UYA_15325: mannose-1-phosphate guanylyltransferase/mannose-6-phosphate isomerase [K16011; EC 2.7.7.13, 5.3.1.8]
* UYA_04875: hemolysin D [K19291; EC 2.4.1.33]
* UYA_15335: pilus assembly protein PilZ [K19291; EC 2.4.1.33]
* UYA_02875: ferrous iron transporter C [K21025]
* UYA_02880: molecular chaperone [K23127]
* UYA_15820: pilus assembly protein PilZ [K23127]
